EMBL GEMs Tenacibaculum soleae UCD KL19: TCA cycle
Organism: Tenacibaculum soleae UCD KL19
3 reactions and 4 genes.
The model file names no subsystems; reactions are grouped by the subsystem or pathway that their identifiers have in BiGG, VMH, KEGG or MetaCyc, so a group may be only a fragment of its pathway.

reaction | equation | compartment | EC | gene rule | PMID
PC: Pyruvate carboxylase | ATP + Bicarbonate + Pyruvate -> ADP + H+ + Oxaloacetate + Phosphate | cytosol | 6.4.1.1 | WP_068703252.1 | -
PDHcr: Pyruvate dehydrogenase (dihydrolipoamide dehydrogenase) reversible | Nicotinamide adenine dinucleotide + Dihydrolipoamide -> H+ + Nicotinamide adenine dinucleotide - reduced + Lipoamide | cytosol | 1.8.1.4 | WP_068703182.1 or WP_068704097.1 | -
AKGDa: Oxoglutarate dehydrogenase (lipoamide) | 2-Oxoglutarate + H+ + Lipoamide <-> CO2 + S Succinyldihydrolipoamide | cytosol | 1.2.4.2 | WP_068702568.1 | -

Genes: WP_068702568.1, WP_068703252.1, WP_068703182.1, WP_068704097.1